Gluconeogenesis in Denitrificimonas caeni CE14

Genome GCF_027498055.1 (Gammaproteobacteria); 4 of 6 orthologous groups present.

- PpsA, Phosphoenolpyruvate synthase/pyruvate phosphate dikinase (COG0574; EC 2.7.9.1;EC 2.7.9.2): O6P33_RS10000 (WP_269817636.1, 788 aa)
  pyruvate + phosphate + ATP = phosphoenolpyruvate + AMP + diphosphate + H(+); pyruvate + ATP + H2O = phosphoenolpyruvate + AMP + phosphate + 2 H(+)
- PckA, Phosphoenolpyruvate carboxykinase, ATP-dependent (COG1866; EC 4.1.1.49): O6P33_RS03255 (WP_269818819.1, 513 aa)
  oxaloacetate + ATP = phosphoenolpyruvate + ADP + CO2
- Fbp, Fructose-1,6-bisphosphatase (COG0158; EC 3.1.3.11): O6P33_RS00610 (WP_269818333.1, 335 aa)
  beta-D-fructose 1,6-bisphosphate + H2O = beta-D-fructose 6-phosphate + phosphate
- SuhB, Archaeal fructose-1,6-bisphosphatase (COG0483; EC 3.1.3.11): O6P33_RS06390 (WP_269819364.1, 270 aa)
  beta-D-fructose 1,6-bisphosphate + H2O = beta-D-fructose 6-phosphate + phosphate
Not found in this genome: PckG (COG1274), FbpC (COG3855)
